MapMan bin: RNA processing > pre-mRNA splicing > U2-type-intron-specific major spliceosome > U4/U6 U5 small nuclear ribonucleoprotein particle (snRNP) > protein factor (USP39)
Species: Panicum hallii
Database: MapMan bin assignment (PLAZA 5.0)
Identifier: 16.2.1.5.4
Parent bin: RNA processing > pre-mRNA splicing > U2-type-intron-specific major spliceosome > U4/U6 U5 small nuclear ribonucleoprotein particle (snRNP)

Genes assigned to this bin (1):
- Pahal.4G037800
